Organism: Zymomonas mobilis sub mobilis NCIMB 11163, genome GCF_000024245.1 (Alphaproteobacteria); 6 of 8 orthologous groups of one pathway present.

- UbiE, Ubiquinone/menaquinone biosynthesis C-methylase UbiE/MenG (COG2226): ZA10_RS00730 (WP_011241011.1, 242 aa), ZA10_RS05100 (WP_044098895.1, 215 aa), ZA10_RS06300 (WP_012817594.1, 475 aa), ZA10_RS07610 (WP_011241489.1, 314 aa)
- BioF, 7-keto-8-aminopelargonate synthetase (COG0156; EC 2.3.1.47): ZA10_RS00355 (WP_252507028.1, 384 aa), ZA10_RS00680 (WP_012816914.1, 404 aa), ZA10_RS06290 (WP_012817592.1, 402 aa)
- BioA, Adenosylmethionine-8-amino-7-oxononanoate aminotransferase (COG0161; EC 2.6.1.62): ZA10_RS06285 (WP_252506959.1, 450 aa)
- BioD, Dethiobiotin synthetase (COG0132; EC 6.3.3.3): ZA10_RS06300 (WP_012817594.1, 475 aa)
- BioB, Biotin synthase (COG0502; EC 2.8.1.6): ZA10_RS05680 (WP_012817502.1, 335 aa)
- BirA2, Biotin-protein ligase (COG0340; EC 6.3.4.15): ZA10_RS06535 (WP_012817624.1, 267 aa)
Not found in this genome: CypX (COG2124), BioW (COG1424)

Pathway or system: Biotin biosynthesis.
